MapMan bin: Cellular respiration > glycolysis > methylglyoxal degradation > D-lactate dehydrogenase
Species: Pisum sativum
Database: MapMan bin assignment (PLAZA 5.0)
Identifier: 2.1.2.4
Parent bin: Cellular respiration > glycolysis > methylglyoxal degradation

Genes assigned to this bin (1):
- Psat3g026160
